Organism: Buttiauxella noackiae ATCC 51607. Proteins placed by automatic annotation (unreviewed entries).

Sub-pathway: UMP from uridine
Step 1 of 1: uridine/cytidine kinase (EC 2.7.1.48). Genes: udk (M979_2014, A0A1B7HPF2)
  cytidine + ATP = CMP + ADP + H(+) [RHEA:24674]
  uridine + ATP = UMP + ADP + H(+) [RHEA:16825]

Sub-pathway: uracil from uridine (phosphorylase route)
Step 1 of 1: uridine phosphorylase (EC 2.4.2.3); pyrimidine-nucleoside phosphorylase (EC 2.4.2.2). Genes: M979_3715 (A0A1B7HI87)
  uridine + phosphate = alpha-D-ribose 1-phosphate + uracil [RHEA:24388]

Sub-pathway: UMP from uracil
Step 1 of 1: uracil phosphoribosyltransferase (EC 2.4.2.9). Genes: upp (M979_2373, A0A1B7HNG1)
  UMP + diphosphate = 5-phospho-alpha-D-ribose 1-diphosphate + uracil [RHEA:13017]

Pathway: UMP biosynthesis via salvage pathway (pyrimidine metabolism) in Buttiauxella noackiae ATCC 51607.
